Pathway: Cationic antimicrobial peptide (CAMP) resistance - Klebsiella electrica
KEGG pathway ree01503
Organism: Klebsiella electrica (Prokaryotes > Bacteria > Enterobacteria > Klebsiella)
Projected from a reference pathway through KEGG orthologs, so not all of it need apply to this organism.
Class: Human Diseases > Drug resistance: antimicrobial

## Interactions and regulation (reference wiring, genes placed by orthology)
- Key: -> activation, -| inhibition, => induced expression, =| repressed expression, --- binding, -+- dissociation, ..> indirect effect, -/- lost interaction, ... state change.
- C18G peptide -> phoQ
- phoQ -> phoP_3
- phoP_3 => pagP_1/pagP_2/pagP_3; arnB_1; arnC; arnA; arnD; arnT; arnE; arnF; pmrD
- pmrD -> basR
- basR => arnB_1; arnC; arnA; arnD; arnT; arnE; arnF; eptA
- basS -> basR
- dppA_4 --- sapB
- ddpD_3 --- sapB
- gsiA_5 --- sapC
- nlpE -> cpxA
- cpxA -> yycF
- yycF => amiC_1/amiA/amiB; ycfS; degP; dsbA; ppiA; marA
- marA => acrA_2; acrB_3; tolC_1/tolC_2
- acrA_2 --- acrB_3
- the complex of acrA_2 + acrB_3 --- tolC_1/tolC_2
- lpxA -> KDO2-lipid A
- electrica_05593 [dltD] --- electrica_05595 [dltB]
- electrica_05597 [dltC] --- D-Alanine

## Genes
- phoQ (electrica_03091): Virulence sensor histidine kinase PhoQ [K07637; EC 2.7.13.3]
- phoP_3 (electrica_03090): Virulence transcriptional regulatory protein PhoP [K07660]
- eptB (electrica_00201): Phosphoethanolamine transferase EptB [K12975; EC 2.7.8.42]
- pagP_1 (electrica_01950): Lipid [K12973; EC 2.3.1.251]
- pagP_2 (electrica_03676): Lipid [K12973; EC 2.3.1.251]
- pagP_3 (electrica_05241): Lipid [K12973; EC 2.3.1.251]
- arnB_1 (electrica_00257): UDP-4-amino-4-deoxy-L-arabinose--oxoglutarate aminotransferase [K07806; EC 2.6.1.87]
- arnC (electrica_00258): Undecaprenyl-phosphate 4-deoxy-4-formamido-L-arabinose transferase [K10012; EC 2.4.2.53]
- arnA (electrica_00259): Polymyxin resistance protein PmrI [K10011; EC 2.1.2.13, 1.1.1.305]
- arnD (electrica_00260): putative 4-deoxy-4-formamido-L-arabinose-phosphoundecaprenol deformylase ArnD [K13014; EC 3.5.1.-]
- arnT (electrica_00261): Undecaprenyl phosphate-alpha-4-amino-4-deoxy-L-arabinose arabinosyl transferase [K07264; EC 2.4.2.43]
- arnE (electrica_00262): Undecaprenyl phosphate-aminoarabinose flippase subunit ArnE [K12962]
- arnF (electrica_00263): Undecaprenyl phosphate-aminoarabinose flippase subunit ArnF [K12963]
- pmrD (electrica_01744): Polymyxin resistance protein PmrD [K19238]
- basS (electrica_03537): Sensor protein BasS [K07643; EC 2.7.13.3]
- basR (electrica_03536): Transcriptional regulatory protein BasR [K07771]
- eptA (electrica_03535): Phosphoethanolamine transferase EptA [K03760; EC 2.7.8.43]
- dppA_4 (electrica_02912): Dipeptide-binding protein [K19226]
- sapB (electrica_02913): Peptide transport system permease protein SapB [K19227]
- sapC (electrica_02918): Peptide transport system permease protein SapC [K19228]
- ddpD_3 (electrica_02919): putative D,D-dipeptide transport ATP-binding protein DdpD [K19229]
- gsiA_5 (electrica_02920): Glutathione import ATP-binding protein GsiA [K19230]
- nlpE (electrica_04140): Copper homeostasis protein CutF [K06079]
- cpxA (electrica_04964): Sensor protein CpxA [K07640; EC 2.7.13.3]
- yycF (electrica_04963): Transcriptional regulatory protein YycF [K07662]
- amiC_1 (electrica_00890): N-acetylmuramoyl-L-alanine amidase AmiC precursor [K01448; EC 3.5.1.28]
- amiA (electrica_01341): N-acetylmuramoyl-L-alanine amidase AmiA precursor [K01448; EC 3.5.1.28]
- amiB (electrica_04638): N-acetylmuramoyl-L-alanine amidase AmiB precursor [K01448; EC 3.5.1.28]
- ycfS (electrica_03141): putative L,D-transpeptidase YcfS precursor [K19236]
- degP (electrica_04171): Periplasmic serine endoprotease DegP precursor [K04771; EC 3.4.21.107]
- dsbA (electrica_05010): Thiol:disulfide interchange protein DsbA precursor [K03673; EC 1.8.4.15]
- ppiA (electrica_00354): Peptidyl-prolyl cis-trans isomerase [K03767; EC 5.2.1.8]
- marA (electrica_02468): Multiple antibiotic resistance protein MarA [K13632]
- acrA_2 (electrica_03872): Acriflavine resistance protein [K03585]
- acrB_3 (electrica_03873): Acriflavine resistance protein [K18138]
- tolC_1 (electrica_00638): Outer membrane protein TolC precursor [K12340]
- tolC_2 (electrica_01786): Outer membrane protein TolC precursor [K12340]
- lpxA (electrica_04152): Acyl-[acyl-carrier-protein]--UDP-N-acetylglucosamine O-acyltransferase [K00677; EC 2.3.1.129]
- dltA (electrica_05596): D-alanine--poly(phosphoribitol) ligase subunit 1 [K03367; EC 6.1.1.13]
- electrica_05595: D-alanyl-lipoteichoic acid biosynthesis protein DltB [K03739]
- electrica_05597: Phosphopantetheine attachment site [K14188; EC 6.1.1.13]
- electrica_05593: D-alanyl-lipoteichoic acid biosynthesis protein DltD [K03740]
